One subsystem of EMBL GEMs Cupriavidus basilensis 4G11, a genome-scale metabolic model of Cupriavidus basilensis 4G11: 13 reactions and 15 genes.
The model file names no subsystems; reactions are grouped by the subsystem or pathway that their identifiers have in BiGG, VMH, KEGG or MetaCyc, so a group may be only a fragment of its pathway.

1. Dihydrofolate reductase
   7,8-Dihydrofolate + NADP+ <-> NADPH + Folate  (cytosol)
   Genes: WP_043348180.1

2. Glycolaldehyde dehydrogenase, EC 1.2.1.21
   Glycolaldehyde + H2O + NAD+ -> Glycolate + 2 H+ + NADH  (cytosol)
   Genes: WP_043347671.1 or WP_052494949.1

3. 2-amino-4-hydroxy-6-hydroxymethyldihydropteridine diphosphokinase
   ATP + 2 Amino 4 hydroxy 6 hydroxymethyl 7 8 dihydropteridine -> AMP + H+ + 2 Amino 4 hydroxy 6 hydroxymethyl 7 8 dihydropteridine diphosphate  (cytosol)
   Genes: WP_043349393.1

4. Dihydropteroate synthase, EC 2.5.1.15
   4-Aminobenzoate + 2 Amino 4 hydroxy 6 hydroxymethyl 7 8 dihydropteridine diphosphate -> Dihydropteroate + Diphosphate  (cytosol)
   Genes: WP_043352070.1

5. Aminomethyltransferase, EC 2.1.2.10
   5-Formyltetrahydrofolate + H+ -> H2O + 5,10-Methenyltetrahydrofolate  (cytosol)
   Genes: WP_043351175.1

6. Methenyltetrahydrofolate cyclohydrolase, EC 3.5.4.9
   H2O + 5,10-Methenyltetrahydrofolate <-> 10-Formyltetrahydrofolate + H+  (cytosol)
   Genes: WP_043345220.1

7. Formyltetrahydrofolate deformylase, EC 3.5.1.10
   10-Formyltetrahydrofolate + H2O -> Formate + H+ + 5,6,7,8-Tetrahydrofolate  (cytosol)
   Genes: purU [WP_043347737_1]

8. Glycine Cleavage System, EC 2.1.2.10
   Glycine + NAD+ + 5,6,7,8-Tetrahydrofolate -> CO2 + 5,10-Methylenetetrahydrofolate + NADH + Ammonium  (cytosol)
   Genes: WP_006157271.1 and WP_043347355.1 and WP_043350704.1 and WP_043352460.1

9. Methylenetetrahydrofolate dehydrogenase (NADP), EC 1.5.1.5
   5,10-Methylenetetrahydrofolate + NADP+ <-> 5,10-Methenyltetrahydrofolate + NADPH  (cytosol)
   Genes: WP_043345220.1

10. Tetrahydrofolate aminomethyltransferase, EC 2.1.2.10
   H2O + 5,10-Methenyltetrahydrofolate -> 5-Formyltetrahydrofolate + H+  (cytosol)
   Genes: WP_043348535.1

11. 5 formethyltetrahydrofolate cyclo ligase, EC 6.3.3.2
   5-Formyltetrahydrofolate + ATP -> ADP + 5,10-Methenyltetrahydrofolate + Phosphate  (cytosol)
   Genes: WP_043351175.1

12. Methylenetetrahydrofolate dehydrogenase  NAD, EC 1.5.1.15
   5,10-Methylenetetrahydrofolate + NAD+ -> 5,10-Methenyltetrahydrofolate + NADH  (cytosol)
   Genes: WP_043342912.1

13. 5 10 methylenetetrahydrofolatereductase  NADPH, EC 1.5.1.20
   2 H+ + 5,10-Methylenetetrahydrofolate + NADPH -> 5-Methyltetrahydrofolate + NADP+  (cytosol)
   Genes: WP_043343160.1

Subsystem: Folate Metabolism